Organism: Nocardioides mangrovicus. Proteins placed by automatic annotation (unreviewed entries).

Member: phosphoenolpyruvate carboxykinase (GTP) (EC 4.1.1.32). Genes: pckG (D9V37_19020, A0A3L8NZS1)
  oxaloacetate + GTP = phosphoenolpyruvate + GDP + CO2 [RHEA:10388]
Member: fructose-bisphosphatase (EC 3.1.3.11). Genes: glpX (D9V37_02180, A0A3L8P5U3)
  beta-D-fructose 1,6-bisphosphate + H2O = beta-D-fructose 6-phosphate + phosphate [RHEA:11064]
Member: glucose-6-phosphate isomerase (EC 5.3.1.9). Genes: pgi (D9V37_12515, A0A3L8P511)
  alpha-D-glucose 6-phosphate = beta-D-fructose 6-phosphate [RHEA:11816]
Member: triose-phosphate isomerase (EC 5.3.1.1). Genes: tpiA (D9V37_12485, A0A3L8P3A1)
  D-glyceraldehyde 3-phosphate = dihydroxyacetone phosphate [RHEA:18585]

Pathway: gluconeogenesis (carbohydrate biosynthesis) in Nocardioides mangrovicus.
